Pathway: Quorum sensing - Pandoraea fibrosis
KEGG pathway pfib02024
Organism: Pandoraea fibrosis (Prokaryotes > Bacteria > Betaproteobacteria > Pandoraea)
Projected from a reference pathway through KEGG orthologs, so not all of it need apply to this organism.
Class: Cellular Processes > Cellular community - prokaryotes

Quorum sensing (QS) is a regulatory system that allows bacteria to share information about cell density and adjust gene expression accordingly. All QS bacteria produce and release chemical signal molecules called autoinducers (AIs) that increase in concentration as a function of cell density. The most commonly studied AIs belong to one of the following three categories: acylated homoserine lactones, also referred to as AI-1, used by Gram-negative bacteria; peptide signals, used by Gram-positive bacteria; and AI-2, used by both Gram-negative and Gram-positive bacteria. QS can be divided into at least 4 steps: production of AIs by the bacterial cell; release of AIs, either actively or passively, into the surrounding environment; recognition of AIs by specific receptors; and leading to changes in gene regulation once they exceed a threshold concentration. The processes controlled by QS include virulence, competence, conjugation, antibiotic production, motility, sporulation, and biofilm formation.

Interactions and regulation (reference wiring, genes placed by orthology):
* Key: -> activation, -| inhibition, => induced expression, =| repressed expression, --- binding, -+- dissociation, ..> indirect effect, -/- lost interaction, ... state change.
* PI93_002445 [lasR] => PI93_006110 [trpE]; PI93_006055 [trpG]
* PI93_006080 [qseC] -> PI93_006075 [qseB]; kdpE (phosphorylation)
* PI93_006075 [qseB] => flhD; flhC
* Succinate semialdehyde -| PI93_010480 [blcR]

Genes:
* hfq (PI93_017750): RNA chaperone Hfq [K03666]
* PI93_002445: hypothetical protein [K18304]
* PI93_006110: anthranilate synthase component I [K01657; EC 4.1.3.27]
* PI93_006055: aminodeoxychorismate/anthranilate synthase component II [K01658; EC 4.1.3.27]
* aroG (PI93_008295): 3-deoxy-7-phosphoheptulonate synthase AroG [K01626; EC 2.5.1.54]
* PI93_006080: two-component sensor histidine kinase [K07645; EC 2.7.13.3]
* PI93_006075: response regulator [K07666]
* flhD (PI93_024290): flagellar transcriptional regulator FlhD [K02403]
* flhC (PI93_024285): flagellar transcriptional regulator FlhC [K02402]
* kdpE (PI93_012970): two-component system response regulator KdpE [K07667]
* PI93_012535: extracellular solute-binding protein [K02055]
* PI93_010970: extracellular solute-binding protein [K02055]
* PI93_016080: extracellular solute-binding protein [K02055]
* PI93_020565: extracellular solute-binding protein [K02055]
* PI93_007980: extracellular solute-binding protein [K02055]
* PI93_021610: extracellular solute-binding protein [K02055]
* PI93_004720: extracellular solute-binding protein [K02055]
* PI93_008485: extracellular solute-binding protein [K02055]
* PI93_013450: extracellular solute-binding protein [K02055]
* PI93_012550: ABC transporter permease subunit [K02053]
* PI93_010975: ABC transporter permease subunit [K02053]
* PI93_010980: ABC transporter permease subunit [K02053]
* PI93_020555: ABC transporter permease subunit [K02053]
* PI93_007995: ABC transporter permease subunit [K02053]
* PI93_004735: ABC transporter permease subunit [K02053]
* PI93_008495: ABC transporter permease subunit [K02053]
* PI93_013430: ABC transporter permease subunit [K02053]
* PI93_016070: ABC transporter permease subunit [K02053, K02054]
* PI93_021600: ABC transporter permease subunit [K02053, K02054]
* PI93_012545: ABC transporter permease subunit [K02054]
* PI93_020560: ABC transporter permease subunit [K02054]
* PI93_007990: ABC transporter permease subunit [K02054]
* PI93_004730: ABC transporter permease subunit [K02054]
* PI93_008480: ABC transporter permease subunit [K02054]
* PI93_013425: ABC transporter permease subunit [K02054]
* PI93_012540: ATP-binding cassette domain-containing protein [K02052]
* PI93_010985: ATP-binding cassette domain-containing protein [K02052]
* PI93_016075: ATP-binding cassette domain-containing protein [K02052]
* PI93_020550: ATP-binding cassette domain-containing protein [K02052]
* PI93_007985: ATP-binding cassette domain-containing protein [K02052]
* potA (PI93_021605): polyamine ABC transporter ATP-binding protein [K02052]
* PI93_008490: ATP-binding cassette domain-containing protein [K02052]
* PI93_013420: ATP-binding cassette domain-containing protein [K02052]
* potA (PI93_004725): polyamine ABC transporter ATP-binding protein [K02052]
* PI93_012610: ABC transporter substrate-binding protein [K01999]
* PI93_000745: ABC transporter substrate-binding protein [K01999]
* PI93_010935: ABC transporter substrate-binding protein [K01999]
* PI93_011895: ABC transporter substrate-binding protein [K01999]
* PI93_016010: ABC transporter substrate-binding protein [K01999]
* PI93_001205: ABC transporter substrate-binding protein [K01999]
* PI93_023780: ABC transporter substrate-binding protein [K01999]
* PI93_024400: ABC transporter substrate-binding protein [K01999]
* PI93_024420: ABC transporter substrate-binding protein [K01999]
* PI93_012820: ABC transporter substrate-binding protein [K01999]
* PI93_022140: ABC transporter substrate-binding protein [K01999]
* PI93_016415: ABC transporter substrate-binding protein [K01999]
* PI93_010470: ABC transporter substrate-binding protein [K01999]
* PI93_019740: ABC transporter substrate-binding protein [K01999]
* PI93_014875: ABC transporter substrate-binding protein [K01999]
* PI93_019050: ABC transporter substrate-binding protein [K01999]
* PI93_022475: high-affinity branched-chain amino acid ABC transporter substrate-binding protein [K01999]
* PI93_007390: ABC transporter substrate-binding protein [K01999]
* PI93_008835: ABC transporter substrate-binding protein [K01999]
* PI93_013110: ABC transporter substrate-binding protein [K01999]
* PI93_002090: ABC transporter substrate-binding protein [K01999]
* PI93_019940: ABC transporter substrate-binding protein [K01999]
* PI93_000290: ABC transporter substrate-binding protein [K01999]
* PI93_012600: branched-chain amino acid ABC transporter permease [K01997]
* PI93_000740: branched-chain amino acid ABC transporter permease [K01997]
* PI93_010925: branched-chain amino acid ABC transporter permease [K01997]
* PI93_011900: branched-chain amino acid ABC transporter permease [K01997]
* PI93_016005: branched-chain amino acid ABC transporter permease [K01997]
* PI93_001210: branched-chain amino acid ABC transporter permease [K01997]
* PI93_024390: branched-chain amino acid ABC transporter permease [K01997]
* PI93_024415: branched-chain amino acid ABC transporter permease [K01997]
* PI93_012825: branched-chain amino acid ABC transporter permease [K01997]
* PI93_016420: branched-chain amino acid ABC transporter permease [K01997]
* PI93_010465: branched-chain amino acid ABC transporter permease [K01997]
* PI93_019720: branched-chain amino acid ABC transporter permease [K01997]
* PI93_019045: branched-chain amino acid ABC transporter permease [K01997]
* livH (PI93_022480): high-affinity branched-chain amino acid ABC transporter permease LivH [K01997]
* PI93_008840: branched-chain amino acid ABC transporter permease [K01997]
* PI93_014300: branched-chain amino acid ABC transporter permease [K01997]
* PI93_000295: branched-chain amino acid ABC transporter permease [K01997]
* PI93_016000: ATP-binding cassette domain-containing protein [K01995, K01998]
* PI93_024385: ATP-binding cassette domain-containing protein [K01995, K01998]
* PI93_000300: ATP-binding cassette domain-containing protein [K01995, K01996, K01998]
* PI93_008845: ABC transporter ATP-binding protein [K01998]
* PI93_000735: branched-chain amino acid ABC transporter permease [K01998]
* PI93_001215: branched-chain amino acid ABC transporter permease [K01998]
* livM (PI93_022485): high-affinity branched-chain amino acid ABC transporter permease LivM [K01998]
* PI93_014305: branched-chain amino acid ABC transporter permease [K01998]
* PI93_010460: branched-chain amino acid ABC transporter permease [K01998]
* PI93_019040: branched-chain amino acid ABC transporter permease [K01998]
* PI93_010920: branched-chain amino acid ABC transporter permease [K01998]
* PI93_019715: branched-chain amino acid ABC transporter permease [K01998]
* PI93_011905: branched-chain amino acid ABC transporter permease [K01998]
* PI93_024410: branched-chain amino acid ABC transporter permease [K01998]
* PI93_016425: branched-chain amino acid ABC transporter permease [K01998]
* PI93_012605: branched-chain amino acid ABC transporter permease [K01998]
* PI93_012830: branched-chain amino acid ABC transporter permease [K01998]
* PI93_012595: ATP-binding cassette domain-containing protein [K01995]
* PI93_000730: ATP-binding cassette domain-containing protein [K01995]
* PI93_010915: ATP-binding cassette domain-containing protein [K01995]
* PI93_011910: ATP-binding cassette domain-containing protein [K01995]
* PI93_001220: ATP-binding cassette domain-containing protein [K01995]
* PI93_024430: ATP-binding cassette domain-containing protein [K01995]
* PI93_012835: ATP-binding cassette domain-containing protein [K01995]
* PI93_016430: ATP-binding cassette domain-containing protein [K01995]
* PI93_010455: ATP-binding cassette domain-containing protein [K01995]
* PI93_019730: ATP-binding cassette domain-containing protein [K01995]
* PI93_019035: ATP-binding cassette domain-containing protein [K01995]
* livG (PI93_022490): high-affinity branched-chain amino acid ABC transporter ATP-binding protein LivG [K01995]
* PI93_008850: ATP-binding cassette domain-containing protein [K01995]
* PI93_014310: ATP-binding cassette domain-containing protein [K01995]
* PI93_008855: ATP-binding cassette domain-containing protein [K01996]
* PI93_000725: ATP-binding cassette domain-containing protein [K01996]
* PI93_001225: ATP-binding cassette domain-containing protein [K01996]
* PI93_022495: ATP-binding cassette domain-containing protein [K01996]
* PI93_014315: ATP-binding cassette domain-containing protein [K01996]
* PI93_010450: ATP-binding cassette domain-containing protein [K01996]
* PI93_019030: ATP-binding cassette domain-containing protein [K01996]
* PI93_010910: ATP-binding cassette domain-containing protein [K01996]
* PI93_019725: ATP-binding cassette domain-containing protein [K01996]
* PI93_015995: ATP-binding cassette domain-containing protein [K01996]
* PI93_024380: ATP-binding cassette domain-containing protein [K01996]
* PI93_024425: ATP-binding cassette domain-containing protein [K01996]
* PI93_011915: ATP-binding cassette domain-containing protein [K01996]
* PI93_016435: ATP-binding cassette domain-containing protein [K01996]
* PI93_012615: ATP-binding cassette domain-containing protein [K01996]
* PI93_012840: ATP-binding cassette domain-containing protein [K01996]
* PI93_010480: helix-turn-helix domain-containing protein [K20539]
* PI93_014970: inclusion body protein [K20275]
* PI93_012590: AMP-binding protein [K01897; EC 6.2.1.3]
* PI93_010295: long-chain fatty acid--CoA ligase [K01897; EC 6.2.1.3]
* PI93_014165: AMP-binding protein [K01897; EC 6.2.1.3]
* PI93_007290: AMP-binding protein [K01897; EC 6.2.1.3]
* PI93_008535: AMP-binding protein [K01897; EC 6.2.1.3]
* PI93_003140: AMP-binding protein [K01897; EC 6.2.1.3]
* PI93_015705: helix-turn-helix domain-containing protein [K10914]
* PI93_012585: cyclic nucleotide-binding domain-containing protein [K10914]
* ribA (PI93_019820): GTP cyclohydrolase II [K01497; EC 3.5.4.25]
* ribD (PI93_022450): bifunctional diaminohydroxyphosphoribosylaminopyrimidine deaminase/5-amino-6-(5-phosphoribosylamino)uracil reductase RibD [K11752; EC 3.5.4.26, 1.1.1.193]
* PI93_014785: EamA-like transporter family protein [K09936]
* adeC (PI93_010115): AdeC/AdeK/OprM family multidrug efflux complex outer membrane factor [K18139]
* PI93_009470: efflux transporter outer membrane subunit [K18139]
* PI93_006105: efflux transporter outer membrane subunit [K18139]
* PI93_015395: ATP-binding cassette domain-containing protein [K15583]
* PI93_015375: ABC transporter substrate-binding protein [K02035]
* PI93_009735: ABC transporter substrate-binding protein [K02035]
* PI93_023060: ABC transporter substrate-binding protein [K02035]
* PI93_003155: ABC transporter substrate-binding protein [K02035]
* PI93_015355: ABC transporter substrate-binding protein [K02035]
* PI93_015385: ABC transporter permease subunit [K02033]
* PI93_009755: ABC transporter permease subunit [K02033]
* PI93_023055: ABC transporter permease subunit [K02033]
* PI93_003150: ABC transporter permease subunit [K02033]
* PI93_015390: ABC transporter permease subunit [K02034]
* PI93_009750: ABC transporter permease subunit [K02034]
* PI93_023050: ABC transporter permease subunit [K02034]
* PI93_003145: ABC transporter permease subunit [K02034]
* PI93_009745: ATP-binding cassette domain-containing protein [K02031]
* PI93_023070: ATP-binding cassette domain-containing protein [K02031]
* PI93_003130: dipeptide ABC transporter ATP-binding protein [K02031, K02032]
* PI93_009740: ATP-binding cassette domain-containing protein [K02032]
* PI93_015400: ATP-binding cassette domain-containing protein [K02032]
* PI93_023065: ATP-binding cassette domain-containing protein [K02032]
* yidC (PI93_024650): membrane protein insertase YidC [K03217]
* secE (PI93_004880): preprotein translocase subunit SecE [K03073]
* secG (PI93_018485): preprotein translocase subunit SecG [K03075]
* secY (PI93_005155): preprotein translocase subunit SecY [K03076]
* yajC (PI93_004400): preprotein translocase subunit YajC [K03210]
* secA (PI93_006315): preprotein translocase subunit SecA [K03070; EC 7.4.2.8]
* ftsY (PI93_002555): signal recognition particle-docking protein FtsY [K03110]
* secB (PI93_002375): protein-export chaperone SecB [K03071]
* PI93_006425: signal recognition particle protein [K03106; EC 3.6.5.4]

Compounds on the reference map, across all species:
Oxygen; Orthophosphate; Sulfate; Succinate semialdehyde; 4-Aminobutanoate; L-Noradrenaline; L-Adrenaline; L-Fucose; N-Butyryl-L-homoserine lactone; N-(3-Oxooctanoyl)homoserine lactone; N-Heptanoylhomoserine lactone; N-(3-Hydroxy-7-cis-tetradecenoyl)homoserine lactone; 2-Heptyl-3-hydroxy-quinolone; AI-2; 3',5'-Cyclic diGMP; CAI-1; N-Acyl-L-homoserine lactone; cis-11-Methyl-2-dodecenoic acid; 2-Heptyl-4(1H)-quinolone; N-(4-Coumaroyl)-L-homoserine lactone; (4S)-4-Hydroxy-5-phosphooxypentane-2,3-dione; N-(3-Hydroxybutanoyl)-L-homoserine lactone; N-Hexanoyl-L-homoserine lactone; N-(3-Oxohexanoyl)-L-homoserine lactone; N-Octanoyl-L-homoserine lactone; N-3-Hydroxyoctanoyl-L-homoserine lactone; N-3-Oxo-dodecanoyl-L-homoserine lactone; cis-2-Dodecenoic acid; AIP-1; CSP; CSP; Blp; SHP2; SHP3; cCF10; iCF10; cAD1; iAD1; ComX pheromone; PhrA pentapeptide; PhrC pentapeptide; PhrE pentapeptide; PhrF pentapeptide; PhrG pentapeptide; PhrH pentapeptide; PhrK pentapeptide; NprX peptide; PapR peptide; AIP-2; AIP-3; AIP-4; AgrD peptide; AgrD1 peptide; GBAP; R-THMF

Related pathways:
* Phenazine biosynthesis; Flagellar assembly
